Protein lipoylation via endogenous pathway in Myroides marinus

Class: Protein modification. Proteins placed by automatic annotation (unreviewed entries).

Sub-pathway: protein N(6)-(lipoyl)lysine from octanoyl-[acyl-carrier-protein]
Step 1 of 2: lipoyl(octanoyl) transferase (EC 2.3.1.181). Genes: lipB (AV926_00355, A0A161SBP1)
  octanoyl-[ACP] + L-lysyl-[protein] = N(6)-octanoyl-L-lysyl-[protein] + holo-[ACP] + H(+) [RHEA:17665]
Step 2 of 2: lipoyl synthase (EC 2.8.1.8). Genes: lipA (AV926_17375, A0A165QHF0)
  [[Fe-S] cluster scaffold protein carrying a second [4Fe-4S](2+) cluster] + N(6)-octanoyl-L-lysyl-[protein] + 2 oxidized [2Fe-2S]-[ferredoxin] + 2 S-adenosyl-L-methionine + 4 H(+) = [[Fe-S] cluster scaffold protein] + N(6)-[(R)-dihydrolipoyl]-L-lysyl-[protein] + 4 Fe(3+) + 2 hydrogen sulfide + 2 5'-deoxyadenosine + 2 L-methionine + 2 reduced [2Fe-2S]-[ferredoxin] [RHEA:16585]
